EMBL GEMs Aureimonas jatrophae L7 484 KACC 16230 DSM 25025: 4 hydroxyphenylacetate catabolism
Organism: Aureimonas jatrophae L7 484 KACC 16230 DSM 25025
7 reactions and 5 genes.
The model file names no subsystems; reactions are grouped by the subsystem or pathway that their identifiers have in BiGG, VMH, KEGG or MetaCyc, so a group may be only a fragment of its pathway.

- FADH2 + O2 + 4-Hydroxyphenylacetate => FAD + H2O + 3-4-Dihydroxyphenylacetate in the cytosol. 4 hydroxyphenylacetate 3 monooxygenase FADH2 (EC 1.14.14.9), encoded by WP_090675618.1.
- O2 + 3-4-Dihydroxyphenylacetate => H+ + 2-Hydroxy-5-carboxymethylmuconate-Semialdehyde in the cytosol. 3 4 dihydroxyphenylacetate 2 3 dioxygenase (EC 1.13.11.15), encoded by WP_090674233.1.
- 5-Carboxymethyl-2-hydroxymuconate => 5-Carboxy-2-oxohept-3-enedioate in the cytosol. 5 carboxymethyl 2 hydroxymuconate delta isomerase (EC 5.3.3.10), no gene assigned.
- H+ + 5-Carboxy-2-oxohept-3-enedioate => CO2 + 2-Hydroxyhepta-2-4-dienedioate in the cytosol. 5 carboxy 2 oxohept 3 enedioate decarboxylation, encoded by WP_090672982.1.
- H2O + 2-Hydroxyhepta-2-4-dienedioate => 4-Hydroxy-2-ketopimelate in the cytosol. 2hh24dd hydratase, no gene assigned.
- 4-Hydroxy-2-ketopimelate => Pyruvate + Succinic semialdehyde in the cytosol. 4h2kpi Lyase (EC 4.1.2.52), encoded by WP_090674599.1.
- H+ + NADH + O2 + 4-Hydroxyphenylacetate => H2O + NAD+ + 3-4-Dihydroxyphenylacetate in the cytosol. 4 hydroxyphenylacetate 3 monooxygenase nadh (EC 1.14.14.9), encoded by WP_090674636.1 or WP_090675618.1.